# Xylene degradation - Halomonas chromatireducens
KEGG pathway hco00622
Organism: Halomonas chromatireducens (Prokaryotes > Bacteria > other Gammaproteobacteria > Halomonas)
The steps and any description are KEGG's general ones. This genome's genes are matched to them by orthology.
Class: Metabolism > Xenobiotics biodegradation and metabolism

Reactions
  2-Hydroxy-5-methyl-cis,cis-muconate <=> 2-Oxo-5-methyl-cis-muconate (R05389, EC 5.3.2.6). Catalysed by 4-oxalocrotonate tautomerase: LOKO_03222.
